Pathway: Amino sugar and nucleotide sugar metabolism - Marinobacter adhaerens
KEGG pathway mad00520
Organism: Marinobacter adhaerens (Prokaryotes > Bacteria > other Gammaproteobacteria > Marinobacter)
Projected from a reference pathway through KEGG orthologs, so not all of it need apply to this organism.
Class: Metabolism > Glycan biosynthesis and metabolism

## UDP-MurNAc biosynthesis, Fru-6P => UDP-MurNAc (module M00995, complete in this genome)
1. D-Fructose 6-phosphate => D-Glucosamine 6-phosphate. L-Glutamine + D-Fructose 6-phosphate <=> L-Glutamate + D-Glucosamine 6-phosphate (R00768, EC 2.6.1.16). Catalysed by glutamine---fructose-6-phosphate transaminase (isomerizing): HP15_p187g69, HP15_3676.
2. D-Glucosamine 6-phosphate <=> alpha-D-Glucosamine 1-phosphate. alpha-D-Glucosamine 1-phosphate <=> D-Glucosamine 6-phosphate (R02060, EC 5.4.2.10). Catalysed by phosphoglucosamine mutase: glmM (HP15_3072).
3. alpha-D-Glucosamine 1-phosphate => N-Acetyl-alpha-D-glucosamine 1-phosphate. Acetyl-CoA + alpha-D-Glucosamine 1-phosphate <=> CoA + N-Acetyl-alpha-D-glucosamine 1-phosphate (R05332, EC 2.3.1.157). Catalysed by bifunctional UDP-N-acetylglucosamine pyrophosphorylase / glucosamine-1-phosphate N-acetyltransferase: glmU (HP15_3677).
4. N-Acetyl-alpha-D-glucosamine 1-phosphate => UDP-N-acetyl-alpha-D-glucosamine. UTP + N-Acetyl-alpha-D-glucosamine 1-phosphate <=> Diphosphate + UDP-N-acetyl-alpha-D-glucosamine (R00416, EC 2.7.7.23). Catalysed by bifunctional UDP-N-acetylglucosamine pyrophosphorylase / glucosamine-1-phosphate N-acetyltransferase: glmU.
5. UDP-N-acetyl-alpha-D-glucosamine => UDP-N-acetyl-3-(1-carboxyvinyl)-D-glucosamine. Phosphoenolpyruvate + UDP-N-acetyl-alpha-D-glucosamine <=> UDP-N-acetyl-3-(1-carboxyvinyl)-D-glucosamine + Orthophosphate (R00660, EC 2.5.1.7). Catalysed by UDP-N-acetylglucosamine 1-carboxyvinyltransferase: murA (HP15_2430).
6. UDP-N-acetyl-3-(1-carboxyvinyl)-D-glucosamine => UDP-N-acetylmuramate. UDP-N-acetylmuramate + NAD+ <=> UDP-N-acetyl-3-(1-carboxyvinyl)-D-glucosamine + NADH + H+ (R03191, EC 1.3.1.98). Catalysed by UDP-N-acetylmuramate dehydrogenase: murB (HP15_2059). Alternatively: UDP-N-acetylmuramate + NADP+ <=> UDP-N-acetyl-3-(1-carboxyvinyl)-D-glucosamine + NADPH + H+ (R03192, EC 1.3.1.98). Catalysed by UDP-N-acetylmuramate dehydrogenase: murB.

## UDP-MurNAc biosynthesis, anhMurNAc => UDP-MurNAc (module M00996, complete in this genome)
1. 1,6-Anhydro-N-acetyl-beta-muramate => N-Acetylmuramic acid 6-phosphate. ATP + 1,6-Anhydro-N-acetyl-beta-muramate + H2O <=> ADP + N-Acetylmuramic acid 6-phosphate (R12755, EC 2.7.1.170). Catalysed by anhydro-N-acetylmuramic acid kinase: anmK (HP15_356).
2. N-Acetylmuramic acid 6-phosphate => N-Acetylmuramate. N-Acetylmuramic acid 6-phosphate + H2O <=> N-Acetylmuramate + Orthophosphate (R11785, EC 3.1.3.105). Catalysed by N-acetyl-D-muramate 6-phosphate phosphatase: HP15_1226.
3. N-Acetylmuramate => N-Acetylmuramic acid alpha-1-phosphate. N-Acetylmuramate + ATP <=> N-Acetylmuramic acid alpha-1-phosphate + ADP (R11024, EC 2.7.1.221). Catalysed by N-acetylmuramate 1-kinase: HP15_3282.
4. N-Acetylmuramic acid alpha-1-phosphate => UDP-N-acetylmuramate. N-Acetylmuramic acid alpha-1-phosphate + UTP <=> UDP-N-acetylmuramate + Diphosphate (R11025, EC 2.7.7.99). Catalysed by N-acetyl-alpha-D-muramate 1-phosphate uridylyltransferase: HP15_3283.

## UDP-Glc biosynthesis, Glc => UDP-Glc (module M00549, complete in this genome)
1. alpha-D-Glucose => alpha-D-Glucose 6-phosphate. ATP + alpha-D-Glucose <=> ADP + alpha-D-Glucose 6-phosphate (R01786, EC 2.7.1.2). Catalysed by glucokinase: glk (HP15_2173).
2. alpha-D-Glucose 6-phosphate <=> D-Glucose 1-phosphate. D-Glucose 1-phosphate <=> alpha-D-Glucose 6-phosphate (R00959, EC 5.4.2.2). Catalysed by phosphomannomutase / phosphoglucomutase: algC (HP15_3318).
3. D-Glucose 1-phosphate <=> UDP-glucose. UTP + D-Glucose 1-phosphate <=> Diphosphate + UDP-glucose (R00289, EC 2.7.7.9). Catalysed by UTP--glucose-1-phosphate uridylyltransferase: galU (HP15_1935).

## UDP-GlcA/GalA biosynthesis, UDP-Glc => UDP-GlcA => UDP-GalA (module M00999, complete in this genome)
1. UDP-glucose => UDP-glucuronate. UDP-glucose + H2O + 2 NAD+ <=> UDP-glucuronate + 2 NADH + 2 H+ (R00286, EC 1.1.1.22). Catalysed by UDPglucose 6-dehydrogenase: udg (HP15_2047), ugd (HP15_2385).
2. UDP-glucuronate <=> UDP-D-galacturonate (R01385, EC 5.1.3.6). Catalysed by UDP-glucuronate 4-epimerase: HP15_2023.

## GDP-Man biosynthesis, Man => GDP-Man (module M01015, partly present)
1. D-Mannose => D-Mannose 6-phosphate. Reaction R01326. No gene is listed for this step.
2. D-Mannose 6-phosphate <=> D-Mannose 1-phosphate (R01818, EC 5.4.2.8). Catalysed by phosphomannomutase: manB (HP15_209); phosphomannomutase / phosphoglucomutase: algC.
3. D-Mannose 1-phosphate <=> GDP-mannose. GTP + D-Mannose 1-phosphate <=> Diphosphate + GDP-mannose (R00885, EC 2.7.7.13). Catalysed by mannose-1-phosphate guanylyltransferase: HP15_444.

## Further reactions
UDP-glucuronate => UDP-D-xylose. UDP-glucuronate <=> UDP-D-xylose + CO2 (R01384, EC 4.1.1.35). Catalysed by UDP-glucuronate decarboxylase: HP15_2387.
UDP-glucose <=> UDP-alpha-D-galactose (R00291, EC 5.1.3.2). Catalysed by UDP-glucose 4-epimerase: HP15_1889, galE (HP15_2048).
UDP-N-acetyl-alpha-D-glucosamine <=> UDP-N-acetyl-D-galactosamine (R00418, EC 5.1.3.7). Catalysed by UDP-N-acetylglucosamine/UDP-N-acetyl-alpha-D-glucosaminouronate 4-epimerase: HP15_p187g66.
UDP-N-acetyl-alpha-D-glucosamine <=> UDP-N-acetyl-D-mannosamine (R00420, EC 5.1.3.14). Catalysed by UDP-N-acetylglucosamine 2-epimerase (non-hydrolysing): wecB (HP15_2382), HP15_p187g55.
N-Acetyl-D-glucosamine => N-Acetyl-alpha-D-glucosamine 1-phosphate. N-Acetyl-D-glucosamine + ATP <=> N-Acetyl-alpha-D-glucosamine 1-phosphate + ADP (R08968, EC 2.7.1.162, 2.7.1.-). Catalysed by N-acetylmuramate 1-kinase: HP15_3282.
alpha-D-Glucose 6-phosphate <=> beta-D-Fructose 6-phosphate (R02740, EC 5.3.1.9). Catalysed by glucose-6-phosphate isomerase: pgi (HP15_322).
alpha-D-Glucose 6-phosphate <=> D-Fructose 6-phosphate (R13199, EC 5.3.1.9). Catalysed by glucose-6-phosphate isomerase: pgi.
D-Glucose 1-phosphate <=> ADP-glucose. ATP + D-Glucose 1-phosphate <=> Diphosphate + ADP-glucose (R00948, EC 2.7.7.27). Catalysed by glucose-1-phosphate adenylyltransferase: glgC (HP15_1711).
D-Glucose 1-phosphate <=> CDP-glucose. CTP + D-Glucose 1-phosphate <=> Diphosphate + CDP-glucose (R00956, EC 2.7.7.33). Catalysed by glucose-1-phosphate cytidylyltransferase: rfbF (HP15_1902).

## Other genes on the map
HP15_2381: UDP-glucose 6-dehydrogenase [K02472; EC 1.1.1.336]
HP15_p187g68: UDP-glucose/GDP-mannose dehydrogenase family protein [K02474; EC 1.1.1.136, 1.1.1.-]
HP15_2399: polysaccharide biosynthesis protein CapD [K15894; EC 4.2.1.115]
HP15_2395: polysaccharide biosynthesis protein [K15897; EC 3.6.1.57]
HP15_236: CDP-6-deoxy-delta-3,4-glucoseen reductase [K00523; EC 1.17.1.1]

## Modules complete in this genome
UDP-Glc biosynthesis, Glc => UDP-Glc (M00549)
UDP-GlcNAc biosynthesis, prokaryotes, Fru-6P => UDP-GlcNAc (M00909)
UDP-MurNAc biosynthesis, Fru-6P => UDP-MurNAc (M00995)
UDP-GlcA/GalA biosynthesis, UDP-Glc => UDP-GlcA => UDP-GalA (M00999)
UDP-MurNAc biosynthesis, anhMurNAc => UDP-MurNAc (M00996)
